Galactose metabolism in Heliomicrobium gestii

Class: Carbohydrate metabolism. Proteins placed by automatic annotation (unreviewed entries).

Member: UDP-glucose 4-epimerase (EC 5.1.3.2). Genes: galE (GTO89_09115, A0A845LK09)
  UDP-alpha-D-glucose = UDP-alpha-D-galactose [RHEA:22168]
